AGORA2 Lactobacillus lindneri DSM 20690 JCM 11027: Glycerophospholipid metabolism
Organism: Lactobacillus lindneri DSM 20690 JCM 11027
96 reactions and 12 genes.
Reactions are grouped by the subsystem they have in other AGORA2 strains.

1. 1,3-propanediol dehydrogenase, reversible, EC 1.1.1.202
   3-Hydroxypropanal + H+ + NADH <-> Propane-1,3-diol + NAD+  (cytoplasm)
   Genes: BHU33_RS07135
   MetaNetX MNXR7174

2. 14-methyl-hexa-decanoyl-ACP[acyl-carrier-protein] transferase, EC 2.3.1.180
   14-methyl-hexa-decanoyl-ACP + CoA <-> acyl carrier protein + fa12coa,Anteiso-C17:0 CoA Anteisoheptadecanoyl-CoA  (cytoplasm)
   Genes: BHU33_RS03735
   MetaNetX MNXR53361

3. 2-methylbutanoyl-CoA[acyl-carrier-protein] transferase, EC 2.3.1.180
   2-methylbutanoyl-CoA(4-) + acyl carrier protein <-> 2-methylbutanoyl-ACP,2-methylbutyryl-ACP + CoA  (cytoplasm)
   Genes: BHU33_RS03735
   MetaNetX MNXR53357

4. 12-methyl-tetra-decanoyl-ACP[acyl-carrier-protein] transferase, EC 2.3.1.180
   12-methyl-tetra-decanoyl-ACP + CoA <-> acyl carrier protein + fa4coa,Anteiso-C15:0 CoA Anteisopentadecanoyl-CoA  (cytoplasm)
   Genes: BHU33_RS03735
   MetaNetX MNXR53360

5. 2-methylpropionyl-CoA[acyl-carrier-protein] transferase, EC 2.3.1.180
   acyl carrier protein + isobutyryl-CoA(4-) <-> 2-methylpropionyl-ACP,isobutyryl-ACP + CoA  (cytoplasm)
   Genes: BHU33_RS03735
   MetaNetX MNXR53359

6. 14-methyl-pentadecanoyl-ACP[acyl-carrier-protein] transferase, EC 2.3.1.180
   14-methyl-pentadecanoyl-ACP + CoA <-> acyl carrier protein + fa6coa,Iso-C16:0 CoA Isohexadecanoyl-CoA  (cytoplasm)
   Genes: BHU33_RS03735
   MetaNetX MNXR53365

7. 15-methyl-hexa-decanoyl-ACP[acyl-carrier-protein] transferase, EC 2.3.1.180
   15-methyl-hexa-decanoyl-ACP + CoA <-> acyl carrier protein + fa11coa, Iso-C17:0 CoA Isoheptadecanoyl-CoA  (cytoplasm)
   Genes: BHU33_RS03735
   MetaNetX MNXR53363

8. 13-methyl-tetra-decanoyl-ACP[acyl-carrier-protein] transferase, EC 2.3.1.180
   13-methyl-tetra-decanoyl-ACP + CoA <-> acyl carrier protein + fa3coa,Iso-C15:0 CoA Isopentadecanoyl-CoA  (cytoplasm)
   Genes: BHU33_RS03735
   MetaNetX MNXR53362

9. 12-methyl-tridecanoyl-ACP[acyl-carrier-protein] transferase, EC 2.3.1.180
   12-methyl-tridecanoyl-ACP + CoA <-> acyl carrier protein + fa1coa,Iso-C14:0 CoA Isotetradecanoyl-CoA  (cytoplasm)
   Genes: BHU33_RS03735
   MetaNetX MNXR53364

10. 3-methylbutanoyl-CoA[acyl-carrier-protein] transferase, EC 2.3.1.180
   acyl carrier protein + Isovaleryl-CoA <-> 3-methylbutanoyl-ACP,isovaleryl-ACP + CoA  (cytoplasm)
   Genes: BHU33_RS03735
   MetaNetX MNXR53358

11. hexadecanoyl-ACP[acyl-carrier-protein] transferase, EC 2.3.1.180
   CoA + Palmitoyl-ACP (n-C16:0ACP) <-> acyl carrier protein + Palmitoyl-CoA (n-C16:0CoA)  (cytoplasm)
   Genes: BHU33_RS03735
   MetaNetX MNXR78083

12. stearyl-ACP[acyl-carrier-protein] transferase, EC 2.3.1.180
   CoA + Octadecanoyl-ACP (n-C18:0ACP) <-> acyl carrier protein + Stearoyl-CoA (n-C18:0CoA)  (cytoplasm)
   Genes: BHU33_RS03735
   MetaNetX MNXR53368

13. tetradecanoyl-ACP[acyl-carrier-protein] transferase, EC 2.3.1.180
   CoA + Myristoyl-ACP (n-C14:0ACP) <-> acyl carrier protein + Tetradecanoyl-CoA (n-C14:0CoA)  (cytoplasm)
   Genes: BHU33_RS03735
   MetaNetX MNXR53366

14. myristoyl-1-acylglycerol-3-phosphate O-acyltransferase, EC 2.3.1.51
   1-tetradecanoyl-sn-glycerol 3-phosphate + Tetradecanoyl-CoA (n-C14:0CoA) -> CoA + 1,2-ditetradecanoyl-sn-glycerol 3-phosphate  (cytoplasm)
   Genes: BHU33_RS02370
   MetaNetX MNXR94333

15. CDP-diacylglycerol synthetase (n-C14:0), EC 2.7.7.41
   CTP + H+ + 1,2-ditetradecanoyl-sn-glycerol 3-phosphate -> CDP-1,2-ditetradecanoylglycerol + Diphosphate  (cytoplasm)
   Genes: BHU33_RS02325
   MetaNetX MNXR82152

16. Phosphatidylglycerol synthase (n-C14:0), EC 2.7.8.5
   CDP-1,2-ditetradecanoylglycerol + Glycerol 3-phosphate -> CMP + H+ + Phosphatidylglycerophosphate (ditetradecanoyl, n-C14:0)  (cytoplasm)
   Genes: BHU33_RS00960
   MetaNetX MNXR69693

17. stearoyl-1-acylglycerol-3-phosphate O-acyltransferase, EC 2.3.1.51
   1-octadecanoyl-sn-glycerol 3-phosphate + Stearoyl-CoA (n-C18:0CoA) -> CoA + 1,2-dioctadecanoyl-sn-glycerol 3-phosphate  (cytoplasm)
   Genes: BHU33_RS02370
   MetaNetX MNXR94334

18. CDP-diacylglycerol synthetase (n-C18:0), EC 2.7.7.41
   CTP + H+ + 1,2-dioctadecanoyl-sn-glycerol 3-phosphate -> CDP-1,2-dioctadecanoylglycerol + Diphosphate  (cytoplasm)
   Genes: BHU33_RS02325
   MetaNetX MNXR82154

19. Phosphatidylglycerol synthase (n-C18:0), EC 2.7.8.5
   CDP-1,2-dioctadecanoylglycerol + Glycerol 3-phosphate -> CMP + H+ + Phosphatidylglycerophosphate (dioctadecanoyl, n-C18:0)  (cytoplasm)
   Genes: BHU33_RS00960
   MetaNetX MNXR69698

20. phosphatidylglycerol phosphate phosphatase (n-C18:0), EC 3.1.3.27
   H2O + Phosphatidylglycerophosphate (dioctadecanoyl, n-C18:0) -> Phosphatidylglycerol (dioctadecanoyl, n-C18:0) + phosphate  (cytoplasm)
   MetaNetX MNXR69686

21. stearoyl-cardiolipin synthase, EC 2.7.8.-
   2 Phosphatidylglycerol (dioctadecanoyl, n-C18:0) <-> cardiolipin (tetraoctadecanoyl, n-C18:0) + Glycerol  (cytoplasm)
   Genes: BHU33_RS05175
   MetaNetX MNXR80555

22. myristoyl-cardiolipin synthase, EC 2.7.8.-
   2 Phosphatidylglycerol (ditetradecanoyl, n-C14:0) <-> cardiolipin (tetratetradecanoyl, n-C14:0) + Glycerol  (cytoplasm)
   Genes: BHU33_RS05175
   MetaNetX MNXR94338

23. palmitoyl-cardiolipin synthase, EC 2.7.8.-
   2 Phosphatidylglycerol (dihexadecanoyl, n-C16:0) <-> cardiolipin (tetrahexadecanoyl, n-C16:0) + Glycerol  (cytoplasm)
   Genes: BHU33_RS05175
   MetaNetX MNXR80553

24. anteisopentadecanoyl-cardiolipin synthase, EC 2.7.8.-
   2 Phosphatidylglycerol (12-methyl-tetradecanoyl, anteiso-C15) <-> cardiolipin (12-methyl-tetradecanoyl, anteiso-C15) + Glycerol  (cytoplasm)
   Genes: BHU33_RS05175
   MetaNetX MNXR80560

25. anteisoheptadecanoyl-cardiolipin synthase, EC 2.7.8.-
   2 Phosphatidylglycerol (14-methyl-hexadecanoyl, anteiso-C17) <-> cardiolipin (14-methyl-hexadecanoyl, anteiso-C17) + Glycerol  (cytoplasm)
   Genes: BHU33_RS05175
   MetaNetX MNXR80557

26. isotetradecanoyl-cardiolipin synthase, EC 2.7.8.-
   2 Phosphatidylglycerol (12-methyltridecanoyl, iso-C14) <-> cardiolipin (12-methyl-tridecanoyl, iso-C14) + Glycerol  (cytoplasm)
   Genes: BHU33_RS05175
   MetaNetX MNXR80558

27. isopentadecanoyl-cardiolipin synthase, EC 2.7.8.-
   2 Phosphatidylglycerol (13-methyltetradecanoyl, iso-C15) <-> cardiolipin (13-methyl-tetradecanoyl, iso-C15) + Glycerol  (cytoplasm)
   Genes: BHU33_RS05175
   MetaNetX MNXR80559

28. isohexadecanoyl-cardiolipin synthase, EC 2.7.8.-
   2 Phosphatidylglycerol (14-methylpentadecanoyl, iso-C16) <-> cardiolipin (14-methyl-pentadecanoyl, iso-C16) + Glycerol  (cytoplasm)
   Genes: BHU33_RS05175
   MetaNetX MNXR80561

29. isoheptadecanoyl-cardiolipin synthase, EC 2.7.8.-
   2 Phosphatidylglycerol (15-methyl-hexadecanoyl, iso-C17) <-> cardiolipin (15-methyl-hexadecanoyl, iso-C17) + Glycerol  (cytoplasm)
   Genes: BHU33_RS05175
   MetaNetX MNXR80556

30. Glycerol Kinase, EC 2.7.1.30
   ATP + Glycerol -> ADP + Glycerol 3-phosphate + H+  (cytoplasm)
   Genes: BHU33_RS05860 or BHU33_RS01785
   Rhea 21647; KEGG R00847; MetaNetX MNXR100348

31. glycerol-3-phosphate acyltransferase (C12:0), EC 2.3.1.15
   Dodecanoyl-ACP (n-C12:0ACP) + Glycerol 3-phosphate -> 1-acyl-sn-glycerol 3-phosphate(2-) + acyl carrier protein  (cytoplasm)
   Genes: BHU33_RS01715 and BHU33_RS01950
   MetaNetX MNXR55513

32. 1-tetradecanoyl-sn-glycerol 3-phosphate O-acyltransferase (n-C12:0), EC 2.3.1.51
   1-acyl-sn-glycerol 3-phosphate(2-) + Dodecanoyl-ACP (n-C12:0ACP) -> acyl carrier protein + 1,2-didodecanoyl-sn-glycerol 3-phosphate  (cytoplasm)
   Genes: BHU33_RS02370
   MetaNetX MNXR68311

33. CDP-diacylglycerol synthetase (n-C12:0), EC 2.7.7.41
   CTP + H+ + 1,2-didodecanoyl-sn-glycerol 3-phosphate -> CDP-1,2-didodecanoylglycerol + Diphosphate  (cytoplasm)
   Genes: BHU33_RS02325
   MetaNetX MNXR68647

34. Phosphatidylglycerol synthase (n-C12:0), EC 2.7.8.5
   CDP-1,2-didodecanoylglycerol + Glycerol 3-phosphate -> CMP + H+ + Phosphatidylglycerophosphate (didodecanoyl, n-C12:0)  (cytoplasm)
   Genes: BHU33_RS00960
   MetaNetX MNXR69692

35. glycerol-3-phosphate acyltransferase (C14:0), EC 2.3.1.15
   Glycerol 3-phosphate + Myristoyl-ACP (n-C14:0ACP) -> 1-tetradecanoyl-sn-glycerol 3-phosphate + acyl carrier protein  (cytoplasm)
   Genes: BHU33_RS01715 and BHU33_RS01950
   MetaNetX MNXR69065

36. 1-tetradecanoyl-sn-glycerol 3-phosphate O-acyltransferase (n-C14:0), EC 2.3.1.51
   1-tetradecanoyl-sn-glycerol 3-phosphate + Myristoyl-ACP (n-C14:0ACP) -> acyl carrier protein + 1,2-ditetradecanoyl-sn-glycerol 3-phosphate  (cytoplasm)
   Genes: BHU33_RS02370
   MetaNetX MNXR81582

37. glycerol-3-phosphate acyltransferase (C14:1), EC 2.3.1.15
   Glycerol 3-phosphate + cis-tetradec-7-enoyl-[acyl-carrier protein] (n-C14:1) -> 1-tetradec-7-enoyl-sn-glycerol 3-phosphate + acyl carrier protein  (cytoplasm)
   Genes: BHU33_RS01715 and BHU33_RS01950
   MetaNetX MNXR69066

38. 1-tetradec-7-enoyl-sn-glycerol 3-phosphate O-acyltransferase (n-C14:1), EC 2.3.1.51
   1-tetradec-7-enoyl-sn-glycerol 3-phosphate + cis-tetradec-7-enoyl-[acyl-carrier protein] (n-C14:1) -> acyl carrier protein + 1,2-ditetradec-7-enoyl-sn-glycerol 3-phosphate  (cytoplasm)
   Genes: BHU33_RS02370
   MetaNetX MNXR68313

39. CDP-diacylglycerol synthetase (n-C14:1), EC 2.7.7.41
   CTP + H+ + 1,2-ditetradec-7-enoyl-sn-glycerol 3-phosphate -> CDP-1,2-ditetradec-7-enoylglycerol + Diphosphate  (cytoplasm)
   Genes: BHU33_RS02325
   MetaNetX MNXR68649

40. Phosphatidylglycerol synthase (n-C14:1), EC 2.7.8.5
   CDP-1,2-ditetradec-7-enoylglycerol + Glycerol 3-phosphate -> CMP + H+ + Phosphatidylglycerophosphate (ditetradec-7-enoyl, n-C14:1)  (cytoplasm)
   Genes: BHU33_RS00960
   MetaNetX MNXR69694

41. glycerol-3-phosphate acyltransferase (C16:0), EC 2.3.1.15
   Glycerol 3-phosphate + Palmitoyl-ACP (n-C16:0ACP) -> 1-hexadecanoyl-sn-glycerol 3-phosphate + acyl carrier protein  (cytoplasm)
   Genes: BHU33_RS01715 and BHU33_RS01950
   MetaNetX MNXR69067

42. palmitoyl-1-acylglycerol-3-phosphate O-acyltransferase, EC 2.3.1.51
   1-hexadecanoyl-sn-glycerol 3-phosphate + Palmitoyl-CoA (n-C16:0CoA) -> CoA + 1,2-dihexadecanoyl-sn-glycerol 3-phosphate  (cytoplasm)
   Genes: BHU33_RS02370
   MetaNetX MNXR94332

43. CDP-diacylglycerol synthetase (n-C16:0), EC 2.7.7.41
   CTP + H+ + 1,2-dihexadecanoyl-sn-glycerol 3-phosphate -> CDP-1,2-dihexadecanoylglycerol + Diphosphate  (cytoplasm)
   Genes: BHU33_RS02325
   MetaNetX MNXR82153

44. Phosphatidylglycerol synthase (n-C16:0), EC 2.7.8.5
   CDP-1,2-dihexadecanoylglycerol + Glycerol 3-phosphate -> CMP + H+ + Phosphatidylglycerophosphate (dihexadecanoyl, n-C16:0)  (cytoplasm)
   Genes: BHU33_RS00960
   MetaNetX MNXR69695

45. 1-hexadecanoyl-sn-glycerol 3-phosphate O-acyltransferase (n-C16:0), EC 2.3.1.51
   1-hexadecanoyl-sn-glycerol 3-phosphate + Palmitoyl-ACP (n-C16:0ACP) -> acyl carrier protein + 1,2-dihexadecanoyl-sn-glycerol 3-phosphate  (cytoplasm)
   Genes: BHU33_RS02370
   MetaNetX MNXR81583

46. glycerol-3-phosphate acyltransferase (C16:1), EC 2.3.1.15
   Glycerol 3-phosphate + cis-hexadec-9-enoyl-[acyl-carrier protein] (n-C16:1) -> 1-hexadec-9-enoyl-sn-glycerol 3-phosphate + acyl carrier protein  (cytoplasm)
   Genes: BHU33_RS01715 and BHU33_RS01950
   MetaNetX MNXR82925

47. 1-hexadec-7-enoyl-sn-glycerol 3-phosphate O-acyltransferase (n-C16:1), EC 2.3.1.51
   1-hexadec-9-enoyl-sn-glycerol 3-phosphate + cis-hexadec-9-enoyl-[acyl-carrier protein] (n-C16:1) -> acyl carrier protein + 1,2-dihexadec-9-enoyl-sn-glycerol 3-phosphate  (cytoplasm)
   Genes: BHU33_RS02370
   MetaNetX MNXR81585

48. CDP-diacylglycerol synthetase (n-C16:1), EC 2.7.7.41
   CTP + H+ + 1,2-dihexadec-9-enoyl-sn-glycerol 3-phosphate -> CDP-1,2-dihexadec-9-enoylglycerol + Diphosphate  (cytoplasm)
   Genes: BHU33_RS02325
   MetaNetX MNXR68652

49. Phosphatidylglycerol synthase (n-C16:1), EC 2.7.8.5
   CDP-1,2-dihexadec-9-enoylglycerol + Glycerol 3-phosphate -> CMP + H+ + Phosphatidylglycerophosphate (dihexadec-9-enoyl, n-C16:1)  (cytoplasm)
   Genes: BHU33_RS00960
   MetaNetX MNXR69697

50. glycerol-3-phosphate acyltransferase (C18:0), EC 2.3.1.15
   Glycerol 3-phosphate + Octadecanoyl-ACP (n-C18:0ACP) -> 1-octadecanoyl-sn-glycerol 3-phosphate + acyl carrier protein  (cytoplasm)
   Genes: BHU33_RS01715 and BHU33_RS01950
   MetaNetX MNXR82926

51. 1-octadecanoyl-sn-glycerol 3-phosphate O-acyltransferase (n-C18:0), EC 2.3.1.51
   1-octadecanoyl-sn-glycerol 3-phosphate + Octadecanoyl-ACP (n-C18:0ACP) -> acyl carrier protein + 1,2-dioctadecanoyl-sn-glycerol 3-phosphate  (cytoplasm)
   Genes: BHU33_RS02370
   MetaNetX MNXR81586

52. glycerol-3-phosphate acyltransferase (C18:1), EC 2.3.1.15
   Glycerol 3-phosphate + cis-octadec-11-enoyl-[acyl-carrier protein] (n-C18:1) -> 1-octadec-11-enoyl-sn-glycerol 3-phosphate + acyl carrier protein  (cytoplasm)
   Genes: BHU33_RS01715 and BHU33_RS01950
   MetaNetX MNXR82928

53. 1-octadec-7-enoyl-sn-glycerol 3-phosphate O-acyltransferase (n-C18:1), EC 2.3.1.51
   1-octadec-11-enoyl-sn-glycerol 3-phosphate + cis-octadec-11-enoyl-[acyl-carrier protein] (n-C18:1) -> acyl carrier protein + 1,2-dioctadec-11-enoyl-sn-glycerol 3-phosphate  (cytoplasm)
   Genes: BHU33_RS02370
   MetaNetX MNXR81588

54. CDP-diacylglycerol synthetase (n-C18:1), EC 2.7.7.41
   CTP + H+ + 1,2-dioctadec-11-enoyl-sn-glycerol 3-phosphate -> CDP-1,2-dioctadec-11-enoylglycerol + Diphosphate  (cytoplasm)
   Genes: BHU33_RS02325
   MetaNetX MNXR68654

55. Phosphatidylglycerol synthase (n-C18:1), EC 2.7.8.5
   CDP-1,2-dioctadec-11-enoylglycerol + Glycerol 3-phosphate -> CMP + H+ + Phosphatidylglycerophosphate (dioctadec-11-enoyl, n-C18:1)  (cytoplasm)
   Genes: BHU33_RS00960
   MetaNetX MNXR69699

56. anteisopentadecanoyl-glycerol-3-phosphate O-acyltransferase, EC 2.3.1.15
   fa4coa,Anteiso-C15:0 CoA Anteisopentadecanoyl-CoA + Glycerol 3-phosphate + H+ -> 1-anteisopentadecanoyl-sn-glycerol 3-phosphate (12-methyl-tetradecanoyl, anteiso-C15) + CoA  (cytoplasm)
   Genes: BHU33_RS01715 and BHU33_RS01950
   MetaNetX MNXR28666

57. anteisopentadecanoyl-1-acylglycerol-3-phosphate O-acyltransferase, EC 2.3.1.51
   1-anteisopentadecanoyl-sn-glycerol 3-phosphate (12-methyl-tetradecanoyl, anteiso-C15) + fa4coa,Anteiso-C15:0 CoA Anteisopentadecanoyl-CoA -> CoA + H+ + 1,2-dianteisopentadecanoyl-sn-glycerol 3-phosphate (12-methyl-tetradecanoyl, anteiso-C15)  (cytoplasm)
   Genes: BHU33_RS02370
   MetaNetX MNXR28675

58. anteisopentadecanoyl-phosphatidate cytidylyltransferase, EC 2.7.7.41
   CTP + H+ + 1,2-dianteisopentadecanoyl-sn-glycerol 3-phosphate (12-methyl-tetradecanoyl, anteiso-C15) -> CDP-1,2-dianteisopentadecanoylglycerol (12-methyl-tetradecanoyl, anteiso-C15) + Diphosphate  (cytoplasm)
   Genes: BHU33_RS02325
   MetaNetX MNXR80505

59. anteisopentadecanoyl-CDPdiacylglycerolsn-glycerol-3-phosphate 3-phosphatidyltransferase, EC 2.7.8.5
   CDP-1,2-dianteisopentadecanoylglycerol (12-methyl-tetradecanoyl, anteiso-C15) + Glycerol 3-phosphate -> CMP + H+ + Phosphatidylglycerophosphate (12-methyl-tetradecanoyl, anteiso-C15)  (cytoplasm)
   Genes: BHU33_RS00960
   MetaNetX MNXR28720

60. anteisoheptadecanoyl-glycerol-3-phosphate O-acyltransferase, EC 2.3.1.15
   fa12coa,Anteiso-C17:0 CoA Anteisoheptadecanoyl-CoA + Glycerol 3-phosphate -> 1-anteisoheptadecanoyl-sn-glycerol 3-phosphate (14-methyl-hexadecanoyl, anteiso-C17) + CoA  (cytoplasm)
   Genes: BHU33_RS01950 and BHU33_RS01715
   MetaNetX MNXR28663

61. anteisoheptadecanoyl-1-acylglycerol-3-phosphate O-acyltransferase, EC 2.3.1.51
   1-anteisoheptadecanoyl-sn-glycerol 3-phosphate (14-methyl-hexadecanoyl, anteiso-C17) + fa12coa,Anteiso-C17:0 CoA Anteisoheptadecanoyl-CoA -> CoA + 1,2-dianteisoheptadecanoyl-sn-glycerol 3-phosphate (14-methyl-hexadecanoyl, anteiso-C17)  (cytoplasm)
   Genes: BHU33_RS02370
   MetaNetX MNXR28671

62. anteisoheptadecanoyl-phosphatidate cytidylyltransferase, EC 2.7.7.41
   CTP + H+ + 1,2-dianteisoheptadecanoyl-sn-glycerol 3-phosphate (14-methyl-hexadecanoyl, anteiso-C17) -> CDP-1,2-dianteisoheptadecanoylglycerol (14-methyl-hexadecanoyl, anteiso-C17) + Diphosphate  (cytoplasm)
   Genes: BHU33_RS02325
   MetaNetX MNXR80502

63. anteisoheptadecanoyl-CDPdiacylglycerolsn-glycerol-3-phosphate 3-phosphatidyltransferase, EC 2.7.8.5
   CDP-1,2-dianteisoheptadecanoylglycerol (14-methyl-hexadecanoyl, anteiso-C17) + Glycerol 3-phosphate -> CMP + H+ + Phosphatidylglycerophosphate (14-methyl-hexadecanoyl, anteiso-C17)  (cytoplasm)
   Genes: BHU33_RS00960
   MetaNetX MNXR28717

64. anteisoheptadecanoyl-Phosphatidylglycerophosphate phosphohydrolase, EC 3.1.3.27
   H2O + Phosphatidylglycerophosphate (14-methyl-hexadecanoyl, anteiso-C17) -> Phosphatidylglycerol (14-methyl-hexadecanoyl, anteiso-C17) + phosphate  (cytoplasm)
   MetaNetX MNXR28723

65. anteisoheptadecanoyl-CDPdiacylglycerol-serine O-phosphatidyltransferase, EC 2.7.8.8
   CDP-1,2-dianteisoheptadecanoylglycerol (14-methyl-hexadecanoyl, anteiso-C17) + L-serine -> CMP + H+ + Phosphatidylserine (14-methyl-hexadecanoyl, anteiso-C17)  (cytoplasm)
   MetaNetX MNXR28684

66. anteisoheptadecanoyl-phosphatidylserine decarboxylase, EC 4.1.1.65
   H+ + Phosphatidylserine (14-methyl-hexadecanoyl, anteiso-C17) -> CO2 + Phosphatidylethanolamine (14-methyl-hexadecanoyl, anteiso-C17)  (cytoplasm)
   MetaNetX MNXR28690

67. anteisoheptadecanoyl-phosphatidic acid phosphatase, EC 3.1.3.4
   H2O + 1,2-dianteisoheptadecanoyl-sn-glycerol 3-phosphate (14-methyl-hexadecanoyl, anteiso-C17) -> 1,2-Dianteisoheptadecanoyl-sn-glycerol + phosphate  (cytoplasm)
   MetaNetX MNXR28696

68. anteisoheptadecanoyl-UDP-glucosyltransferase (monoglucosyl)
   1,2-Dianteisoheptadecanoyl-sn-glycerol + UDPglucose <-> H+ + Monoglucosyl-1,2 dianteisoheptadecanoylglycerol + UDP  (cytoplasm)
   MetaNetX MNXR80529

69. anteisoheptadecanoyl-UDP-glucosyltransferase (diglucosyl)
   Monoglucosyl-1,2 dianteisoheptadecanoylglycerol + UDPglucose <-> Diglucosyl-1,2 dianteisoheptadecanoylglycerol + H+ + UDP  (cytoplasm)
   MetaNetX MNXR80520

70. isotetradecanoyl-glycerol-3-phosphate O-acyltransferase, EC 2.3.1.15
   Glycerol 3-phosphate + H+ + fa1coa,Iso-C14:0 CoA Isotetradecanoyl-CoA -> 1-isotetradecanoyl-sn-glycerol 3-phosphate (12-methyl-tridecanoyl, iso-C14) + CoA  (cytoplasm)
   Genes: BHU33_RS01950 and BHU33_RS01715
   MetaNetX MNXR28664

71. isotetradecanoyl-1-acylglycerol-3-phosphate O-acyltransferase, EC 2.3.1.51
   1-isotetradecanoyl-sn-glycerol 3-phosphate (12-methyl-tridecanoyl, iso-C14) + fa1coa,Iso-C14:0 CoA Isotetradecanoyl-CoA -> CoA + H+ + 1,2-diisotetradecanoyl-sn-glycerol 3-phosphate (12-methyl-tridecanoyl, iso-C14)  (cytoplasm)
   Genes: BHU33_RS02370
   MetaNetX MNXR28673

72. isotetradecanoyl-phosphatidate cytidylyltransferase, EC 2.7.7.41
   CTP + H+ + 1,2-diisotetradecanoyl-sn-glycerol 3-phosphate (12-methyl-tridecanoyl, iso-C14) -> CDP-1,2-diisotetradecanoylglycerol (12-methyl-tridecanoyl, iso-C14) + Diphosphate  (cytoplasm)
   Genes: BHU33_RS02325
   MetaNetX MNXR80503

73. isotetradecanoyl-CDPdiacylglycerolsn-glycerol-3-phosphate 3-phosphatidyltransferase, EC 2.7.8.5
   CDP-1,2-diisotetradecanoylglycerol (12-methyl-tridecanoyl, iso-C14) + Glycerol 3-phosphate -> CMP + H+ + Phosphatidylglycerophosphate (12-methyltridecanoyl, iso-C14)  (cytoplasm)
   Genes: BHU33_RS00960
   MetaNetX MNXR28718

74. isopentadecanoyl-glycerol-3-phosphate O-acyltransferase, EC 2.3.1.15
   Glycerol 3-phosphate + H+ + fa3coa,Iso-C15:0 CoA Isopentadecanoyl-CoA -> 1-isopentadecanoyl-sn-glycerol 3-phosphate (13-methyl-tetradecanoyl, iso-C15) + CoA  (cytoplasm)
   Genes: BHU33_RS01950 and BHU33_RS01715
   MetaNetX MNXR28665

75. isopentadecanoyl-1-acylglycerol-3-phosphate O-acyltransferase, EC 2.3.1.51
   1-isopentadecanoyl-sn-glycerol 3-phosphate (13-methyl-tetradecanoyl, iso-C15) + fa3coa,Iso-C15:0 CoA Isopentadecanoyl-CoA -> CoA + H+ + 1,2-diisopentadecanoyl-sn-glycerol 3-phosphate (13-methyl-tetradecanoyl, iso-C15)  (cytoplasm)
   Genes: BHU33_RS02370
   MetaNetX MNXR28674

76. isopentadecanoyl-phosphatidate cytidylyltransferase, EC 2.7.7.41
   CTP + H+ + 1,2-diisopentadecanoyl-sn-glycerol 3-phosphate (13-methyl-tetradecanoyl, iso-C15) -> CDP-1,2-diisopentadecanoylglycerol (13-methyl-tetradecanoyl, iso-C15) + Diphosphate  (cytoplasm)
   Genes: BHU33_RS02325
   MetaNetX MNXR80504

77. isopentadecanoyl-CDPdiacylglycerolsn-glycerol-3-phosphate 3-phosphatidyltransferase, EC 2.7.8.5
   CDP-1,2-diisopentadecanoylglycerol (13-methyl-tetradecanoyl, iso-C15) + Glycerol 3-phosphate -> CMP + H+ + Phosphatidylglycerophosphate (13-methyltetradecanoyl, iso-C15)  (cytoplasm)
   Genes: BHU33_RS00960
   MetaNetX MNXR28719

78. isohexadecanoyl-glycerol-3-phosphate O-acyltransferase, EC 2.3.1.15
   Glycerol 3-phosphate + H+ + fa6coa,Iso-C16:0 CoA Isohexadecanoyl-CoA -> 1-isohexadecanoyl-sn-glycerol 3-phosphate (14-methyl-pentadecanoyl, iso-C16) + CoA  (cytoplasm)
   Genes: BHU33_RS01715 and BHU33_RS01950
   MetaNetX MNXR28667

79. isohexadecanoyl-1-acylglycerol-3-phosphate O-acyltransferase, EC 2.3.1.51
   1-isohexadecanoyl-sn-glycerol 3-phosphate (14-methyl-pentadecanoyl, iso-C16) + fa6coa,Iso-C16:0 CoA Isohexadecanoyl-CoA -> CoA + H+ + 1,2-diisohexadecanoyl-sn-glycerol 3-phosphate (14-methyl-pentadecanoyl, iso-C16)  (cytoplasm)
   Genes: BHU33_RS02370
   MetaNetX MNXR28676

80. isohexadecanoyl-phosphatidate cytidylyltransferase, EC 2.7.7.41
   CTP + H+ + 1,2-diisohexadecanoyl-sn-glycerol 3-phosphate (14-methyl-pentadecanoyl, iso-C16) -> CDP-1,2-diisohexadecanoylglycerol (14-methyl-pentadecanoyl, iso-C16) + Diphosphate  (cytoplasm)
   Genes: BHU33_RS02325
   MetaNetX MNXR80506

81. isohexadecanoyl-CDPdiacylglycerolsn-glycerol-3-phosphate 3-phosphatidyltransferase, EC 2.7.8.5
   CDP-1,2-diisohexadecanoylglycerol (14-methyl-pentadecanoyl, iso-C16) + Glycerol 3-phosphate -> CMP + H+ + Phosphatidylglycerophosphate (14-methylpentadecanoyl, iso-C16)  (cytoplasm)
   Genes: BHU33_RS00960
   MetaNetX MNXR28721

82. isoheptadecanoyl-glycerol-3-phosphate O-acyltransferase, EC 2.3.1.15
   Glycerol 3-phosphate + fa11coa, Iso-C17:0 CoA Isoheptadecanoyl-CoA -> 1-isoheptadecanoyl-sn-glycerol 3-phosphate (15-methyl-hexadecanoyl, iso-C17) + CoA  (cytoplasm)
   Genes: BHU33_RS01715 and BHU33_RS01950
   MetaNetX MNXR28662

83. isoheptadecanoyl-1-acylglycerol-3-phosphate O-acyltransferase, EC 2.3.1.51
   1-isoheptadecanoyl-sn-glycerol 3-phosphate (15-methyl-hexadecanoyl, iso-C17) + fa11coa, Iso-C17:0 CoA Isoheptadecanoyl-CoA -> CoA + 1,2-diisoheptadecanoyl-sn-glycerol 3-phosphate (15-methyl-hexadecanoyl, iso-C17)  (cytoplasm)
   Genes: BHU33_RS02370
   MetaNetX MNXR28672

84. isoheptadecanoyl-phosphatidate cytidylyltransferase, EC 2.7.7.41
   CTP + H+ + 1,2-diisoheptadecanoyl-sn-glycerol 3-phosphate (15-methyl-hexadecanoyl, iso-C17) -> CDP-1,2-diisoheptadecanoylglycerol (15-methyl-hexadecanoyl, iso-C17) + Diphosphate  (cytoplasm)
   Genes: BHU33_RS02325
   MetaNetX MNXR80501

85. isoheptadecanoyl-CDPdiacylglycerolsn-glycerol-3-phosphate 3-phosphatidyltransferase, EC 2.7.8.5
   CDP-1,2-diisoheptadecanoylglycerol (15-methyl-hexadecanoyl, iso-C17) + Glycerol 3-phosphate -> CMP + H+ + Phosphatidylglycerophosphate (15-methyl-hexadecanoyl, iso-C17)  (cytoplasm)
   Genes: BHU33_RS00960
   MetaNetX MNXR28716

86. isoheptadecanoyl-Phosphatidylglycerophosphate phosphohydrolase, EC 3.1.3.27
   H2O + Phosphatidylglycerophosphate (15-methyl-hexadecanoyl, iso-C17) -> Phosphatidylglycerol (15-methyl-hexadecanoyl, iso-C17) + phosphate  (cytoplasm)
   MetaNetX MNXR28722

87. isoheptadecanoyl-CDPdiacylglycerol-serine O-phosphatidyltransferase, EC 2.7.8.8
   CDP-1,2-diisoheptadecanoylglycerol (15-methyl-hexadecanoyl, iso-C17) + L-serine -> CMP + H+ + Phosphatidylserine (15-methyl-hexadecanoyl, iso-C17)  (cytoplasm)
   MetaNetX MNXR28683

88. isoheptadecanoyl-phosphatidylserine decarboxylase, EC 4.1.1.65
   H+ + Phosphatidylserine (15-methyl-hexadecanoyl, iso-C17) -> CO2 + Phosphatidylethanolamine (15-methyl-hexadecanoyl, iso-C17)  (cytoplasm)
   MetaNetX MNXR28689

89. isoheptadecanoyl-phosphatidic acid phosphatase, EC 3.1.3.4
   H2O + 1,2-diisoheptadecanoyl-sn-glycerol 3-phosphate (15-methyl-hexadecanoyl, iso-C17) -> 1,2-Diisoheptadecanoyl-sn-glycerol + phosphate  (cytoplasm)
   MetaNetX MNXR28695

90. glycerol-3-phosphate cytidylyltransferase, EC 2.7.7.39
   CTP + Glycerol 3-phosphate + H+ -> CDPglycerol + Diphosphate  (cytoplasm)
   MetaNetX MNXR99874

91. Glycerol-3-Phosphate Dehydrogenase (NAD), EC 1.1.1.94
   Glycerol 3-phosphate + NAD+ <-> Dihydroxyacetone phosphate + H+ + NADH  (cytoplasm)
   Genes: BHU33_RS00375
   MetaNetX MNXR2438

92. glycerol-3-phosphate dehydrogenase (NADP), EC 1.1.1.94
   Glycerol 3-phosphate + NADP+ -> Dihydroxyacetone phosphate + H+ + NADPH  (cytoplasm)
   Genes: BHU33_RS00375
   Rhea 11099; KEGG R00844; MetaNetX MNXR99877

93. Phosphatidylserine syntase (n-C18:0), EC 2.7.8.8
   CDP-1,2-dioctadecanoylglycerol + L-serine -> CMP + H+ + phosphatidylserine (dioctadecanoyl, n-C18:0)  (cytoplasm)
   MetaNetX MNXR69817

94. Phosphatidylserine decarboxylase (n-C18:0), EC 4.1.1.65
   H+ + phosphatidylserine (dioctadecanoyl, n-C18:0) -> CO2 + phosphatidylethanolamine (dioctadecanoyl, n-C18:0)  (cytoplasm)
   MetaNetX MNXR69806

95. apolipoprotein N acyl transferase, EC 2.3.1.-
   Acetyl-CoA + H2O + 2,3,4,5-Tetrahydrodipicolinate <-> N Acetyl L 2 amino 6 oxopimelate + CoA  (cytoplasm)
   Genes: BHU33_RS03000
   MetaNetX MNXR7835

96. diacylglycerol kinase (n-C18:0), EC 2.7.1.107
   1,2-Diacyl-sn-glycerol (dioctadecanoyl, n-C18:0) + ATP -> ADP + H+ + 1,2-dioctadecanoyl-sn-glycerol 3-phosphate  (cytoplasm)
   MetaNetX MNXR94183